MapMan bin: Vesicle trafficking > post-Golgi trafficking > clathrin coated vesicle (CCV) machinery > CCV plasma membrane detachment
Species: Physcomitrium patens
Database: MapMan bin assignment (PLAZA 5.0)
Identifier: 22.3.1.9
Parent bin: Vesicle trafficking > post-Golgi trafficking > clathrin coated vesicle (CCV) machinery
Child terms with annotated genes: Vesicle trafficking > post-Golgi trafficking > clathrin coated vesicle (CCV) machinery > CCV plasma membrane detachment > dynamin (DRP2) (4)

Vesicle trafficking > post-Golgi trafficking > clathrin coated vesicle (CCV) machinery > CCV plasma membrane detachment > dynamin (DRP2) (4):
- LOC112278807 (dynamin-2A)
- LOC112295838 (dynamin-2A)
- LOC112289760 (dynamin-2A)
- LOC112295339 (dynamin-2A)
